mevalonate pathway I

Organism: Kalanchoe fedtschenkoi
Source: KfedtschenkoiCyc enzyme list, placed on PMN pathways by enzyme name (computationally predicted pathway/genome database)

Reaction steps:
1. 2 acetyl-CoA <=> acetoacetyl-CoA + coenzyme A (EC 2.3.1.16, 2.3.1.9; ACETYL-COA-ACETYLTRANSFER-RXN)
   enzyme: acetyl-CoA acetyltransferase, encoded by Kaladp0042s0247, Kaladp0033s0309
2. acetoacetyl-CoA + H2O + acetyl-CoA => H+ + coenzyme A + (S)-3-hydroxy-3-methylglutaryl-CoA (EC 2.3.3.10; HYDROXYMETHYLGLUTARYL-COA-SYNTHASE-RXN)
   enzyme: hydroxymethyl glutaryl-CoA synthase, encoded by Kaladp0008s0061, Kaladp0079s0085
3. 2 H+ + 2 NADPH + (S)-3-hydroxy-3-methylglutaryl-CoA <=> 2 NADP+ + coenzyme A + (R)-mevalonate (EC 1.1.1.34; 1.1.1.34-RXN)
   enzyme: hydroxymethylglutaryl-CoA reductase, encoded by Kaladp0016s0071, Kaladp0055s0059, Kaladp0092s0092, Kaladp0001s0082
4. (R)-mevalonate + ATP <=> H+ + (R)-5-phosphomevalonate + ADP (EC 2.7.1.36; MEVALONATE-KINASE-RXN)
   enzyme: mevalonate kinase, encoded by Kaladp0577s0026
5. (R)-5-phosphomevalonate + ATP <=> (R)-mevalonate diphosphate + ADP (EC 2.7.4.2; PHOSPHOMEVALONATE-KINASE-RXN)
   enzyme: phosphomevalonate kinase, encoded by Kaladp0048s0666
6. (R)-mevalonate diphosphate + ATP => phosphate + CO2 + 3-methylbut-3-en-1-yl diphosphate + ADP (EC 4.1.1.33; DIPHOSPHOMEVALONTE-DECARBOXYLASE-RXN)
   enzyme: diphosphomevalonate decarboxylase, encoded by Kaladp0101s0303, Kaladp0024s0260, Kaladp0039s0185
7. 3-methylbut-3-en-1-yl diphosphate <=> prenyl diphosphate (EC 5.3.3.2; IPPISOM-RXN)
   enzyme: isopentenyl-diphosphate Delta-isomerase, encoded by Kaladp0055s0452, Kaladp1222s0026, Kaladp0048s0713

Genes (16): Kaladp0042s0247, Kaladp0033s0309, Kaladp0008s0061, Kaladp0079s0085, Kaladp0016s0071, Kaladp0055s0059, Kaladp0092s0092, Kaladp0001s0082, Kaladp0577s0026, Kaladp0048s0666, Kaladp0101s0303, Kaladp0024s0260, Kaladp0039s0185, Kaladp0055s0452, Kaladp1222s0026, Kaladp0048s0713

Identifier: PWY-922
Synonyms: isoprenoid pathway; MVA pathway; isopentenyl diphosphate biosynthesis; dimethylallyl diphosphate biosynthesis
Pathway class: Mevalonate Pathways
Part of: superpathway of geranylgeranyldiphosphate biosynthesis I (via mevalonate)
Linked pathways: 3-methylbut-3-en-1-yl diphosphate -> geranyl diphosphate biosynthesis; acetyl-CoA -> pyruvate decarboxylation to acetyl CoA; prenyl diphosphate -> trans, trans-farnesyl diphosphate biosynthesis; (2E,6E)-farnesyl diphosphate -> superpathway of ergosterol biosynthesis I
Evidence in the reference record: computational

Summary (from the reference record of this pathway):
General Information: The biosynthesis of 3-methylbut-3-en-1-yl diphosphate (IPP) occurs via two distinct routes: the mevalonate pathway I (MVA pathway, this pathway) and the methylerythritol phosphate pathway I (MEP pathway). In the former, IPP is synthesized from the condensation of three acetyl-CoA molecules; General background: The biosynthesis of isopentenyl pyrophosphate (IPP) occurs via two distinct routes: the mevalonate pathway (MVA pathway, this pathway) and the methylerythritol phosphate pathway I (MEP pathway) [PMID 10584331]. In the former, IPP is synthesized from the condensation of three acetyl-CoA molecules; in contrast the MEP pathway occurs via the condensation of pyruvate and D-glyceraldehyde 3-phosphate. For many years, the MVA pathway was considered to be the sole source of IPP in all living organisms, however, several inconsistencies led to the discovery of the MEP pathway in bacteria and plants. In the latter the MVA pathway is located in the cytosol whilst the MEP pathway is found in plastids [PMID 12735695]. In eukaryotic cells, the mevalonate pathway leads to phytosterol biosynthesis (plants), superpathway of ergosterol biosynthesis I and dolichols via the formation of farnesyl diphosphate (FPP). IPP from this pathway is also used to synthesize cytosolic geranylgeranyl diphosphate (GGPP) which is used (along with FPP) for the prenylation of proteins. In plants, the mevalonate pathway is also a source of isoprene units for the biosynthesis of a variety of terpenoids (cytokinins, brassinosteroids, sesquiterpenes, polyprenoids). However, the MVA pathway appears not to function independently from the MEP pathway but rather interacts through metabolic cross-talk [PMID 12736259]. About the pathway: This pathway described as mevalonat pathway displays the enzymatic steps that lead to mevalonate and the further conversion towards dimethylallyl pyrophosphate (DMPP) one of the crucial intermediates that give rise to several terpenoid and plant hormone pathways. Most of the enzymes characterized in Arabidopsis thaliana from this pathway have been demonstrated to be fully functional, largely through functional complementation of bacterial and yeast mutant strains. The first enzyme of the pathway, i.e. acetoacetyl (AcAc)-CoA thiolase (AACT; EC 2.3.1.9) that catalyzes the condensation of two acetyl-CoA to form acetoacetyl-CoA has not yet been identified in Arabidopsis. The following enzyme hydroxymethylglutaryl-CoA synthase (HMGS) catalyzes the formation of the thermodynamically favourable aldol condensation of one molecule of AcAc-CoA with acetyl-CoA to form one molecule of S-HMG-CoA [PMID 8566777]. The proposal that the conversion from acetyl-CoA to hydroxymethylglutaryl-CoA comprising two enzymatic steps is carried out by a single enzyme [PMID 1685759] [PMID 8123686] was not confirmed as the yeast mutant deficient in acetoacetyl-CoA thiolase could not be functionally complemented. The isolation and characterization of hydroxymethylglutaryl-CoA synthase from Brassica juncea indicates that those conversions are conducted by two independent proteins [PMID 15233626]. The last enzymatic step to form mevalonate is accomplished by hydroxymethylglutaryl-CoA (HMG-CoA) reductase, which are encoded in Arabidopsis by two genes HMG1 and HMG2 from which HMG1 forms two isoforms, HMGR1S and HMGR1L [PMID 10333388]. The enzyme is located within the Endoplasmatic Reticulum (ER) but has also been found within new and so far unidentified vesicular structures in the cytoplasm and within the vacuole of differentiated cotyledon cells [PMID 15618432]. The remaining steps towards DMPP comprise two phosphorylation steps to convert mevalonate to mevalonate-5-diphosphate [PMID 7958957] [PMID 10794536]. Following the ATP-dependent decarboxylation of mevalonate-5-diphosphate to generate isopentenyl-pyrophosphate (IPP) [PMID 10344201] the final enzyme of the pathway, isopentenyl-diphosphate delta-isomerase encoded by two genes (IPP1, IPP2) forms dimethylallyl pyrophosphate (DMPP) [PMID 9484444].
